# Protein modification > cysteine disulfide formation > chloroplast > thiol-disulfide oxidoreductase (LTO1)

Organism: Acer truncatum
Source: MapMan bin assignment (PLAZA 5.0)

Genes assigned to this bin (1):
- Atru.chr3.926

Identifier: 18.12.2.1
Parent bin: Protein modification > cysteine disulfide formation > chloroplast
